Organism: Spirodela polyrhiza
Source: MapMan bin assignment (MapMan store resource 545)

Genes assigned to this bin (1):
- spipo13g0028800

MapMan bin: Cell wall organisation > pectin > modification and degradation > pectin-dependent cell adhesion > glycosyltransferase (QUA1)
Identifier: 21.3.5.5.1
Parent bin: Cell wall organisation > pectin > modification and degradation > pectin-dependent cell adhesion
